A KEGG organism pathway
Organism: Lachnoclostridium phytofermentans (Prokaryotes > Bacteria > Clostridia > Lachnoclostridium)
Projected from a reference pathway through KEGG orthologs, so not all of it need apply to this organism.

Genes:
- Cphy_0858: glycoside hydrolase family 30 [K01201; EC 3.2.1.45]
- Cphy_3404: glycoside hydrolase family 30 [K01201; EC 3.2.1.45]
- Cphy_0530: Beta-galactosidase [K01195; EC 3.2.1.31]
- Cphy_2190: Alpha-L-fucosidase [K01206; EC 3.2.1.51]
- Cphy_3023: Alpha-L-fucosidase [K01206; EC 3.2.1.51]
- Cphy_3028: Alpha-L-fucosidase [K01206; EC 3.2.1.51]
- Cphy_3239: Glycoside hydrolase, family 20, catalytic core [K12373; EC 3.2.1.52]
- Cphy_3571: Glycoside hydrolase, family 20, catalytic core [K12373; EC 3.2.1.52]

This pathway is Lysosome - Lachnoclostridium phytofermentans.
KEGG pathway cpy04142
Class: Cellular Processes > Transport and catabolism
